Organism: Zea mays CML277
Source: MaizeGDB_E2P2_CML277 E2P2 pathway table (computationally predicted pathway/genome database)

Steps:
1. H+ + L-serine + palmitoyl-CoA => CO2 + 3-dehydrosphinganine + coenzyme A (EC 2.3.1.50)
   enzyme: serine C-palmitoyltransferase, encoded by Zm00024ab011490, Zm00024ab011910, Zm00024ab013980, Zm00024ab024130, Zm00024ab059900, Zm00024ab091080, Zm00024ab091680, Zm00024ab114740, Zm00024ab131890, Zm00024ab133410, Zm00024ab136600, Zm00024ab140870, Zm00024ab170480, Zm00024ab171470, Zm00024ab172190, Zm00024ab173190, Zm00024ab173210, Zm00024ab181180, Zm00024ab204640, Zm00024ab282800, Zm00024ab337400, Zm00024ab349370, Zm00024ab360690, Zm00024ab371770, Zm00024ab393420, Zm00024ab401470, Zm00024ab403030, Zm00024ab406990, Zm00024ab437620, Zm00024ab437630, Zm00024ab444380, Zm00024ab450090
2. 3-dehydrosphinganine + NADPH + H+ => sphinganine + NADP+ (EC 1.1.1.102)
   enzyme: 3-dehydrosphinganine reductase, encoded by Zm00024ab191650, Zm00024ab255890
3. sphinganine + an acyl-CoA => a dihydroceramide + coenzyme A + H+ (EC 2.3.1.24)
   no enzyme is linked to this step in the database
4. a dihydroceramide + a sterol 3-glucoside => a β-D-glucosyl-N-acylsphinganine + a sterol (EC 2.4.1)
   no enzyme is linked to this step in the database
5. UDP-α-D-glucose + a dihydroceramide => a β-D-glucosyl-N-acylsphinganine + UDP + H+ (EC 2.4.1.80)
   enzyme: ceramide glucosyltransferase, encoded by Zm00024ab373200
   follows step 3
6. a β-D-glucosyl-N-acylsphinganine + dioxygen + 2 ferrocytochrome b5 + 2 H+ => a β-D-glucosyl-N-acylsphingosine + 2 ferricytochrome b5 + 2 H2O (EC 1.14.19.17)
   enzyme: sphingolipid 4-desaturase, encoded by Zm00024ab076760, Zm00024ab178220, Zm00024ab433710
   follows step 4
7. a dihydroceramide + dioxygen + 2 ferrocytochrome b5 + 2 H+ => a (C18)-phytoceramide + H2O + 2 ferricytochrome b5 (EC 1.14.18.5)
   no enzyme is linked to this step in the database
   follows step 3
8. a (C18)-phytoceramide + dioxygen + 2 ferrocytochrome b5 + 2 H+ => an (8E)-4-hydroxysphing-8-enine ceramide + 2 ferricytochrome b5 + 2 H2O (EC 1.14.19.29)
   enzyme: sphingolipid 8-(E/Z)-desaturase, encoded by Zm00024ab099880, Zm00024ab316640
9. a dihydroceramide + ATP => a dihydroceramide 1-phosphate + ADP + H+ (EC 2.7.1.138)
   enzyme: ceramide kinase, encoded by Zm00024ab189720
   follows step 3
10. a dihydroceramide + dioxygen + 2 ferrocytochrome b5 + 2 H+ => a (2'R)-2'-hydroxydihydroceramide + 2 ferricytochrome b5 + H2O (EC 1.14.18.7)
   enzyme: dihydroceramide fatty acyl 2-hydroxylase, encoded by Zm00024ab033080, Zm00024ab060340
   follows step 3
11. a 1-phosphatidyl-1D-myo-inositol + a dihydroceramide => an inositol phosphodihydroceramide + a 1,2-diacyl-sn-glycerol (EC 2.7.1)
   no enzyme is linked to this step in the database
   follows step 3
12. sphinganine + ATP => H+ + sphinganine 1-phosphate + ADP (EC 2.7.1.91)
   enzyme: sphingosine kinase, encoded by Zm00024ab044200, Zm00024ab108730, Zm00024ab175720, Zm00024ab331190, Zm00024ab437810
   follows step 2
13. sphinganine + dioxygen + 2 ferrocytochrome b5 + 2 H+ => phytosphingosine + H2O + 2 ferricytochrome b5 (EC 1.14.18.5)
   enzyme: sphingolipid C4-monooxygenase, encoded by Zm00024ab111500, Zm00024ab160680, Zm00024ab172780, Zm00024ab191840, Zm00024ab191860, Zm00024ab194800, Zm00024ab197840, Zm00024ab205110, Zm00024ab258690, Zm00024ab284960, Zm00024ab297470, Zm00024ab367450, Zm00024ab380500
   follows step 2

Genes (61): Zm00024ab011490, Zm00024ab011910, Zm00024ab013980, Zm00024ab024130, Zm00024ab059900, Zm00024ab091080, Zm00024ab091680, Zm00024ab114740, Zm00024ab131890, Zm00024ab133410, Zm00024ab136600, Zm00024ab140870, Zm00024ab170480, Zm00024ab171470, Zm00024ab172190, Zm00024ab173190, Zm00024ab173210, Zm00024ab181180, Zm00024ab204640, Zm00024ab282800, Zm00024ab337400, Zm00024ab349370, Zm00024ab360690, Zm00024ab371770, Zm00024ab393420, Zm00024ab401470, Zm00024ab403030, Zm00024ab406990, Zm00024ab437620, Zm00024ab437630, Zm00024ab444380, Zm00024ab450090, Zm00024ab191650, Zm00024ab255890, Zm00024ab373200, Zm00024ab076760, Zm00024ab178220, Zm00024ab433710, Zm00024ab099880, Zm00024ab316640, Zm00024ab189720, Zm00024ab033080, Zm00024ab060340, Zm00024ab044200, Zm00024ab108730, Zm00024ab175720, Zm00024ab331190, Zm00024ab437810, Zm00024ab111500, Zm00024ab160680, Zm00024ab172780, Zm00024ab191840, Zm00024ab191860, Zm00024ab194800, Zm00024ab197840, Zm00024ab205110, Zm00024ab258690, Zm00024ab284960, Zm00024ab297470, Zm00024ab367450, Zm00024ab380500

Pathway name: sphingolipid biosynthesis (plants)

Identifier: PWY-5129
Synonyms: ceramide biosynthesis (plants)
Pathway class: Sphingolipid Biosynthesis
Evidence in the reference record: computational

Summary (from the reference record of this pathway):
General Background Sphingolipids are ubiquitous components of eukaryotic cells. They are composed of a long-chain base (amino alcohol), an amide linked fatty acyl chain, and a polar head. The predominant long-chain bases in plants are C18 amino alcohols, with sphinganine, 4-hydroxysphinganine, and 4-hydroxy-8-sphingenine being the prevalent long-chain bases. Whilst, the prevalent long-chain bases of many mammalian sphingolipids, sphingosine (4-sphingenine), is found only in trace amounts in plants. The predominant fatty acyl chains in plants are alpha-hydroxy fatty acids, with saturated C22 to C26 hydroxy fatty acyl chains, especially 2-hydroxylignoceric acid, are the most common ones. Ceramide (without a polar head group), glucosylceramide, and derivatives of inositolphosphorylceramide are the predominant plant sphingolipids. Sphingomyelin, which has phosphocholine as the polar head group and is the major phosphosphingolipid in animals, has not been detected in plants. On the other hand, yeast contains exclusively inositolphosphorylceramides. Species- and tissue-specific diversity of the long-chain base and fatty acyl chain exists in plant glucosylceramides. In general, seed glucosylceramides are enriched with dihydroxy long-chain bases and C16 to C20 saturated hydroxy fatty acids. In contrast, leaves are enriched with trihydroxy long-chain bases and very long-chain (C20 to C26) saturated and monoenoic hydroxy fatty acids. Monoenoic hydroxyl fatty acids are predominantly found in glucosylceramides from cold hardy crops and Arabidopsis. It is estimated that sphingolipids account for up to 10% of total lipids in plants. Glucosylceramide is the major sphingolipid. It is a significant lipid component of the plant cell plasma and tonoplast. While our knowledge of sphingolipid functions are mainly learned from studies in mammals and yeast, plant sphingolipids are thought to serve as membrane structural components and signal molecules. About This Pathway Two mechanisms were shown for ceramide formation via condensation of a fatty acyl group with the amino group of a long chain base. One utilizes acyl-CoAs and is catalyzed by sphinganine N-acyltransferase, the other uses free fatty acids by ceramide synthase. The sphinganine N-acyltransferase route is most likely the major route in plants. The relative activity of sphinganine N-acyltransferase using acyl-CoA of varying chain length from 16 to 24 carbons parallel the distribution of fatty acyl chains in glucosylceramides from different plant sources. It suggests that sphinganine N-acyltransferase plays a key role in determining the respective acyl chain composition of naturally occurring plant glucosylceramides. Although hydroxylation of the long chain base can occur with free sphinganine, hydroxylation and desaturation of long chain bases, as well as alpha-hydroxylation of fatty acyl chains, occur primarily after the formation of ceramides.
